Lipopolysaccharide Biosynthesis / Recycling in Xanthomonas phaseoli pv. manihotis str. CIO151
Subsystem of Xam_Biomass&Xanthan(completed_mar15)_model (davidoctaviobotero/Xpm_metabolic_model), a genome-scale metabolic model of Xanthomonas phaseoli pv. manihotis str. CIO151. It holds 22 reactions and 9 genes.
The model file names no subsystems; reactions are grouped by the subsystem or pathway that their identifiers have in BiGG, VMH, KEGG or MetaCyc, so a group may be only a fragment of its pathway.

- Glucosyl-inner core oligosaccharide lipid A + UDPglucose => Galactosyl-glucosyl-inner core oligosaccharide lipid A + H+ + UDP C9H11N2O12P2 in the cytosol. Galactosyltransferase I (LPS core synthesis), encoded by unknown gene.
- Galactosyl-glucosyl-inner core oligosaccharide lipid A + UDPglucose => Glucosyl-galactosyl-glucosyl-inner core oligosaccharide lipid A + H+ + UDP C9H11N2O12P2 in the cytosol. Glucosyltransferase II (LPS core synthesis), encoded by unknown gene.
- Glucosyl-galactosyl-glucosyl-inner core oligosaccharide lipid A + UDPglucose => Glucosyl-glucosyl-galactosyl-glucosyl-inner core oligosaccharide lipid A + H+ + UDP C9H11N2O12P2 in the cytosol. Glucosyltransferase III (LPS core synthesis), encoded by unknown gene.
- ADP-L-glycero-D-manno-heptose + Glucosyl-glucosyl-galactosyl-glucosyl-inner core oligosaccharide lipid A => ADP C10H12N5O10P2 + Core oligosaccharide lipid A + H+ in the cytosol. Heptosyltransferase IV (LPS core synthesis) (EC 2.4.1.56), encoded by unknown gene.
- ATP C10H12N5O13P3 + D-Glycero-D-manno-heptose 1-phosphate + H+ => ADP-D-glycero-D-manno-heptose + Diphosphate in the cytosol. D-glycero-D-manno-hepose 1-phosphate adenyltransferase (EC 2.7.7.70), encoded by unknown gene.
- ADP-D-glycero-D-manno-heptose => ADP-L-glycero-D-manno-heptose in the cytosol. ADP-D-glycero-D-manno-heptose epimerase (EC 5.1.3.20), encoded by unknown gene.
- ADP-L-glycero-D-manno-heptose + KDO(2)-lipid (A) => ADP C10H12N5O10P2 + H+ + Heptosyl-kdo2-lipidA in the cytosol. Heptosyltransferase I (LPS core synthesis) (EC 2.4), encoded by unknown gene.
- ADP C10H12N5O10P2 + H+ + Heptosyl-heptosyl-kdo2-lipidA <=> ADP-L-glycero-D-manno-heptose + Heptosyl-kdo2-lipidA in the cytosol. Heptosyltransferase II (LPS core synthesis) (EC 2), encoded by 1185660.4.peg.1094.
- ADP-L-glycero-D-manno-heptose + Phospho-heptosyl-heptosyl-kdo2-lipidA => ADP C10H12N5O10P2 + H+ + Heptosyl-phospho-heptosyl-heptosyl-kdo2-lipidA in the cytosol. Heptosyltransferase III (LPS core synthesis), encoded by unknown gene.
- ATP C10H12N5O13P3 + Heptosyl-phospho-heptosyl-heptosyl-kdo2-lipidA => ADP C10H12N5O10P2 + H+ + Phospho-heptosyl-phospho-heptosyl-heptosyl-kdo2-lipidA in the cytosol. LPS heptose kinase II (LPS core synthesis), encoded by unknown gene.
- CMP-3-deoxy-D-manno-octulosonate + Phospho-heptosyl-phospho-heptosyl-heptosyl-kdo2-lipidA => CMP C9H12N3O8P + H+ + Kdo-phospho-heptosyl-phospho-heptosyl-heptosyl-kdo2-lipidA in the cytosol. 3-deoxy-D-manno-octulosonic acid transferase III (LPS core biosynthesis), encoded by unknown gene.
- CMP C9H12N3O8P + H+ + KDO-lipid IV(A) <=> CMP-3-deoxy-D-manno-octulosonate + 2,3,2'3'-Tetrakis(beta-hydroxymyristoyl)-D-glucosaminyl-1,6-beta-D-glucosamine 1,4'-bisphosphate in the cytosol. 3-deoxy-D-manno-octulosonic acid transferase (EC 2.4.99.12), encoded by 1185660.4.peg.3294.
- CMP-3-deoxy-D-manno-octulosonate + KDO-lipid IV(A) <=> CMP C9H12N3O8P + H+ + KDO(2)-lipid IV(A) in the cytosol. 3-deoxy-D-manno-octulosonic acid transferase (EC 2.4.99.13), encoded by 1185660.4.peg.3294.
- Dodecanoyl-ACP (n-C12:0ACP) + KDO(2)-lipid IV(A) => ACP + KDO(2)-lipid IV(A) with laurate in the cytosol. Endotoxin Synthesis (lauroyl transferase) (EC 2.3.1.241), encoded by 1185660.4.peg.3583 or 1185660.4.peg.3295.
- KDO(2)-lipid IV(A) with laurate + Myristoyl-ACP (n-C14:0ACP) => ACP + KDO(2)-lipid (A) in the cytosol. Endotoxin Synthesis (myristoyl transferase) (EC 2.3.1.243), encoded by unknown gene.
- ATP C10H12N5O13P3 + Lipid A Disaccharide <=> ADP C10H12N5O10P2 + H+ + 2,3,2'3'-Tetrakis(beta-hydroxymyristoyl)-D-glucosaminyl-1,6-beta-D-glucosamine 1,4'-bisphosphate in the cytosol. Tetraacyldisaccharide 4'kinase (EC 2.7.1.130), encoded by 1185660.4.peg.2318.
- ATP C10H12N5O13P3 + Heptosyl-heptosyl-kdo2-lipidA => ADP C10H12N5O10P2 + H+ + Phospho-heptosyl-heptosyl-kdo2-lipidA in the cytosol. LPS heptose kinase I (LPS core synthesis), encoded by unknown gene.
- D-Arabinose 5-phosphate + H2O + Phosphoenolpyruvate => 3-Deoxy-D-manno-octulosonate 8-phosphate + Phosphate in the cytosol. 3-deoxy -D-manno-octulosonic -acid 8-phosphate synthase (EC 2.5.1.55), encoded by 1185660.4.peg.1759.
- H2O + 3-Deoxy-D-manno-octulosonate 8-phosphate => 3-Deoxy-D-manno-2-octulosonate + Phosphate in the cytosol. 3-deoxy-manno-octulosonate-8-phosphatase (EC 3.1.3.45), encoded by 1185660.4.peg.2695.
- Sedoheptulose 7-phosphate => D-Glycero-D-manno-heptose 7-phosphate in the cytosol. Sedoheptulose 7-phosphate isomerase (EC 5.3.1.28), encoded by unknown gene.
- (R)-3-Hydroxytetradecanoyl-[acyl-carrier protein] + H+ + UDP-N-acetyl-D-glucosamine => ACP + UDP-3-O-(3-hydroxytetradecanoyl)-N-acetylglucosamine in the cytosol. UDP-N-acetylglucosamine acyltransferase (EC 2.3.1.129), encoded by 1185660.4.peg.1651.
- Acetate + UDP-3-O-(3-hydroxytetradecanoyl)-D-glucosamine <=> H2O + UDP-3-O-(3-hydroxytetradecanoyl)-N-acetylglucosamine in the cytosol. UDP-3-O-acetylglucosamine deacetylase (EC 3.5.1.108), encoded by 1185660.4.peg.826.

Genes: 1185660.4.peg.3583, 1185660.4.peg.3295, 1185660.4.peg.1094, 1185660.4.peg.2695, 1185660.4.peg.1759, 1185660.4.peg.3294, 1185660.4.peg.2318, 1185660.4.peg.1651, 1185660.4.peg.826